Type IVB secretion/DNA transfer system in Staphylococcus haemolyticus JCSC1435

Genome GCF_000009865.1 (Bacilli); 1 of 7 orthologous groups present.

- DotG, Type IVB secretion/DNA transfer system protein DotG/IcmE, contains pentapeptide repeats (COG1357): SH_RS12375 (WP_011276799.1, 176 aa)
Not found in this genome: DotC (COG6034), DotD (COG6035), DotE (COG6036), DotF (COG6037), DotH (COG6038), DotN (COG6039)
